Organism: Coffea canephora
Source: MapMan bin assignment (PLAZA 5.0)

Genes assigned to this bin (1):
- Cc01_g16760

MapMan bin: Lipid metabolism > fatty acid biosynthesis > plastidial fatty acid synthase (ptFAS) system > termination of fatty acid chains > oleoyl-ACP thioesterase (FATA)
Identifier: 5.1.4.7.1
Parent bin: Lipid metabolism > fatty acid biosynthesis > plastidial fatty acid synthase (ptFAS) system > termination of fatty acid chains
